MapMan bin: Cell cycle organisation > cytokinesis > endoplasmic reticulum (ER) reorganisation > regulatory E3 ubiquitin protein ligase (LUNAPARK)
Species: Lonicera japonica
Database: MapMan bin assignment (PLAZA 5.0)
Identifier: 13.4.5.3
Parent bin: Cell cycle organisation > cytokinesis > endoplasmic reticulum (ER) reorganisation

Genes assigned to this bin (3):
- Lj2A622T60
- Lj2C622G5
- Lj2A622G59
